A KEGG organism pathway
Organism: Brucella ovis (Prokaryotes > Bacteria > Alphaproteobacteria > Brucella)
Genes are placed on KEGG's reference pathway by orthology. The organism may not use every step.

Genes:
- dnaQ (BOV_1991): DNA polymerase III, epsilon subunit [K02342; EC 2.7.7.7]
- BOV_A0588: putative exonuclease [K02342; EC 2.7.7.7]
- BOV_A0948: putative exonuclease [K02342; EC 2.7.7.7]
- dnaE-2 (BOV_0819): DNA polymerase III, alpha subunit [K02337; EC 2.7.7.7]
- BOV_0034: replication factor C conserved domain:ATP/GTP-binding site motif A [K02343; EC 2.7.7.7]
- BOV_0961: DNA polymerase III, delta prime subunit domain protein [K02341; EC 2.7.7.7]
- holA (BOV_1977): DNA polymerase III, delta subunit [K02340; EC 2.7.7.7]
- BOV_0681: conserved hypothetical protein [K02339; EC 2.7.7.7]
- dnaN (BOV_0002): DNA polymerase III, beta subunit [K02338; EC 2.7.7.7]
- dnaB (BOV_0456): replicative DNA helicase [K02314; EC 5.6.2.3]
- dnaG (BOV_1436): DNA primase [K02316; EC 2.7.7.101]
- BOV_1062: single-stranded DNA-binding protein family [K03111]
- rnhA (BOV_0482): RNase H [K03469; EC 3.1.26.4]
- rnhB (BOV_0398): ribonuclease HII [K03470; EC 3.1.26.4]
- polA (BOV_0119): DNA polymerase I [K02335; EC 2.7.7.7]
- ligA (BOV_1376): DNA ligase, NAD-dependent [K01972; EC 6.5.1.2]

Name of this pathway: DNA replication - Brucella ovis
KEGG pathway bov03030
Class: Genetic Information Processing > Replication and repair

A complex network of interacting proteins and enzymes is required for DNA replication. Generally, DNA replication follows a multistep enzymatic pathway. At the DNA replication fork, a DNA helicase (DnaB or MCM complex) precedes the DNA synthetic machinery and unwinds the duplex parental DNA in cooperation with the SSB or RPA. On the leading strand, replication occurs continuously in a 5 to 3 direction, whereas on the lagging strand, DNA replication occurs discontinuously by synthesis and joining of short Okazaki fragments. In prokaryotes, the leading strand replication apparatus consists of a DNA polymerase (pol III core), a sliding clamp (beta), and a clamp loader (gamma delta complex). The DNA primase (DnaG) is needed to form RNA primers. Normally, during replication of the lagging-strand DNA template, an RNA primer is removed either by an RNase H or by the 5 to 3 exonuclease activity of DNA pol I, and the DNA ligase joins the Okazaki fragments. In eukaryotes, three DNA polymerases (alpha, delta, and epsilon) have been identified. DNA primase forms a permanent complex with DNA polymerase alpha. PCNA and RFC function as a clamp and a clamp loader. FEN 1 and RNase H1 remove the RNA from the Okazaki fragments and DNA ligase I joins the DNA.
